MapMan bin: Chromatin organisation > nucleosome remodeling > other chromatin remodeling activities > Rad5/16-like group > chromatin remodeling factor (Rad5)
Species: Brassica napus
Database: MapMan bin assignment (PLAZA 5.0)
Identifier: 12.4.8.3.1
Parent bin: Chromatin organisation > nucleosome remodeling > other chromatin remodeling activities > Rad5/16-like group

Genes assigned to this bin (7):
A03p10870, A06p47830, A10p31050, C03p12510, C04p27180, C07p26160, C09p71570
